# Pentose phosphate pathway - Paraburkholderia phytofirmans PsJN
KEGG pathway bpy00030
Organism: Paraburkholderia phytofirmans PsJN (Prokaryotes > Bacteria > Betaproteobacteria > Paraburkholderia)
Genes are placed on KEGG's reference pathway by orthology. The organism may not use every step.
Class: Metabolism > Carbohydrate metabolism

The pentose phosphate pathway is a process of glucose turnover that produces NADPH as reducing equivalents and pentoses as essential parts of nucleotides. There are two different phases in the pathway. One is irreversible oxidative phase in which glucose-6P is converted to ribulose-5P by oxidative decarboxylation, and NADPH is generated. The other is reversible non-oxidative phase in which phosphorylated sugars are interconverted to generate xylulose-5P, ribulose-5P, and ribose-5P. Phosphoribosyl pyrophosphate (PRPP) formed from ribose-5P is an activated compound used in the biosynthesis of histidine and purine/pyrimidine nucleotides. This pathway map also shows the Entner-Doudoroff pathway where 6-P-gluconate is dehydrated and then cleaved into pyruvate and glyceraldehyde-3P.

Pentose phosphate pathway (Pentose phosphate cycle) (module M00004, complete in this genome)
Step 1: beta-D-Glucose 6-phosphate => D-Glucono-1,5-lactone 6-phosphate. beta-D-Glucose 6-phosphate + NADP+ <=> D-Glucono-1,5-lactone 6-phosphate + NADPH + H+ (R02736, EC 1.1.1.363, 1.1.1.49). Catalysed by glucose-6-phosphate 1-dehydrogenase: Bphyt_1027, Bphyt_4908, Bphyt_7097. Alternatively: beta-D-Glucose 6-phosphate + NAD+ <=> D-Glucono-1,5-lactone 6-phosphate + NADH + H+ (R10907, EC 1.1.1.363). Catalysed by glucose-6-phosphate 1-dehydrogenase: Bphyt_1027, Bphyt_4908, Bphyt_7097.
Step 2: D-Glucono-1,5-lactone 6-phosphate => 6-Phospho-D-gluconate. D-Glucono-1,5-lactone 6-phosphate + H2O <=> 6-Phospho-D-gluconate (R02035, EC 3.1.1.31). Catalysed by 6-phosphogluconolactonase: Bphyt_1026; 6-phosphogluconolactonase: Bphyt_1242.
Step 3: 6-Phospho-D-gluconate => D-Ribulose 5-phosphate. 6-Phospho-D-gluconate + NADP+ <=> D-Ribulose 5-phosphate + CO2 + NADPH + H+ (R01528, EC 1.1.1.44). Catalysed by 6-phosphogluconate dehydrogenase: Bphyt_5973, Bphyt_5277. Alternatively: 6-Phospho-D-gluconate + NAD+ <=> D-Ribulose 5-phosphate + CO2 + NADH + H+ (R10221, EC 1.1.1.343). Catalysed by 6-phosphogluconate dehydrogenase: Bphyt_5973, Bphyt_5277.
Step 4: D-Ribulose 5-phosphate <=> D-Xylulose 5-phosphate (R01529, EC 5.1.3.1). Catalysed by ribulose-phosphate 3-epimerase: Bphyt_3494.
Step 5: From the product of step 3: D-Ribulose 5-phosphate <=> D-Ribose 5-phosphate. D-Ribose 5-phosphate <=> D-Ribulose 5-phosphate (R01056, EC 5.3.1.6). Catalysed by ribose 5-phosphate isomerase A: Bphyt_1709.
Step 6: D-Ribose 5-phosphate + D-Xylulose 5-phosphate <=> Sedoheptulose 7-phosphate + D-Glyceraldehyde 3-phosphate. Sedoheptulose 7-phosphate + D-Glyceraldehyde 3-phosphate <=> D-Ribose 5-phosphate + D-Xylulose 5-phosphate (R01641, EC 2.2.1.1). Catalysed by transketolase: Bphyt_3391, Bphyt_5299, Bphyt_6138, Bphyt_6139, Bphyt_6143.
Step 7: Sedoheptulose 7-phosphate + D-Glyceraldehyde 3-phosphate <=> D-Erythrose 4-phosphate + D-Fructose 6-phosphate (R08575, EC 2.2.1.2). Catalysed by transaldolase: Bphyt_1228.
Step 8: D-Erythrose 4-phosphate + D-Xylulose 5-phosphate <=> D-Fructose 6-phosphate + D-Glyceraldehyde 3-phosphate. D-Fructose 6-phosphate + D-Glyceraldehyde 3-phosphate <=> D-Erythrose 4-phosphate + D-Xylulose 5-phosphate (R01067, EC 2.2.1.1). Catalysed by transketolase: Bphyt_3391, Bphyt_5299, Bphyt_6138, Bphyt_6139, Bphyt_6143.
Step 9: D-Fructose 6-phosphate <=> alpha-D-Glucose 6-phosphate. alpha-D-Glucose 6-phosphate <=> D-Fructose 6-phosphate (R13199, EC 5.3.1.9). Catalysed by glucose-6-phosphate isomerase: Bphyt_1914.
Step 10: alpha-D-Glucose 6-phosphate <=> beta-D-Glucose 6-phosphate (R02739, EC 5.3.1.9). Catalysed by glucose-6-phosphate isomerase: Bphyt_1914.

Entner-Doudoroff pathway, glucose-6P => glyceraldehyde-3P + pyruvate (module M00008, complete in this genome)
Step 1: beta-D-Glucose 6-phosphate => D-Glucono-1,5-lactone 6-phosphate. Reaction R02736 (Bphyt_1027, Bphyt_4908, Bphyt_7097), as in step 1 of module M00004.
Step 2: D-Glucono-1,5-lactone 6-phosphate => 6-Phospho-D-gluconate. Reaction R02035 (Bphyt_1026, Bphyt_1242), as in step 2 of module M00004.
Step 3: 6-Phospho-D-gluconate => 2-Dehydro-3-deoxy-6-phospho-D-gluconate. 6-Phospho-D-gluconate <=> 2-Dehydro-3-deoxy-6-phospho-D-gluconate + H2O (R02036, EC 4.2.1.12). Catalysed by phosphogluconate dehydratase: Bphyt_3370.
Step 4: 2-Dehydro-3-deoxy-6-phospho-D-gluconate <=> D-Glyceraldehyde 3-phosphate + Pyruvate (R05605, EC 4.1.2.14). Catalysed by 2-dehydro-3-deoxyphosphogluconate aldolase / (4S)-4-hydroxy-2-oxoglutarate aldolase: Bphyt_3369.

Further reactions
D-Fructose 1,6-bisphosphate <=> D-Glyceraldehyde 3-phosphate. D-Fructose 1,6-bisphosphate <=> Glycerone phosphate + D-Glyceraldehyde 3-phosphate (R01068, EC 4.1.2.13). Catalysed by fructose-bisphosphate aldolase, class I: Bphyt_2128; fructose-bisphosphate aldolase, class II: Bphyt_3275.
D-Ribose 5-phosphate <=> 5-Phospho-alpha-D-ribose 1-diphosphate. ATP + D-Ribose 5-phosphate <=> AMP + 5-Phospho-alpha-D-ribose 1-diphosphate (R01049, EC 2.7.6.1). Catalysed by ribose-phosphate pyrophosphokinase: Bphyt_0585.
2-Dehydro-3-deoxy-D-gluconate => 2-Dehydro-3-deoxy-6-phospho-D-gluconate. ATP + 2-Dehydro-3-deoxy-D-gluconate <=> ADP + 2-Dehydro-3-deoxy-6-phospho-D-gluconate (R01541, EC 2.7.1.45). Catalysed by 2-dehydro-3-deoxygluconokinase: Bphyt_1849, Bphyt_2278.
D-Xylulose 5-phosphate => D-Glyceraldehyde 3-phosphate. D-Xylulose 5-phosphate + Orthophosphate <=> Acetyl phosphate + D-Glyceraldehyde 3-phosphate + H2O (R01621, EC 4.1.2.9). Catalysed by xylulose-5-phosphate/fructose-6-phosphate phosphoketolase: Bphyt_5273.
D-Fructose 1,6-bisphosphate => D-Fructose 6-phosphate. D-Fructose 1,6-bisphosphate + H2O <=> D-Fructose 6-phosphate + Orthophosphate (R00762, EC 3.1.3.11). Catalysed by fructose-1,6-bisphosphatase I: Bphyt_3071.
alpha-D-Glucose 6-phosphate <=> beta-D-Fructose 6-phosphate (R02740, EC 5.3.1.9). Catalysed by glucose-6-phosphate isomerase: Bphyt_1914.
D-Gluconic acid => 6-Phospho-D-gluconate. ATP + D-Gluconic acid <=> ADP + 6-Phospho-D-gluconate (R01737, EC 2.7.1.12). Catalysed by gluconokinase: Bphyt_3367.
D-Gluconic acid <=> 2-Keto-D-gluconic acid. D-Gluconic acid + NADP+ <=> 2-Keto-D-gluconic acid + NADPH + H+ (R01739, EC 1.1.1.215). Catalysed by glyoxylate/hydroxypyruvate/2-ketogluconate reductase: Bphyt_2276, Bphyt_2929.
D-Gluconic acid => 2-Keto-D-gluconic acid. D-Gluconic acid + FAD <=> 2-Keto-D-gluconic acid + FADH2 (R01741, EC 1.1.99.3). Catalysed by gluconate 2-dehydrogenase alpha chain: Bphyt_4639, Bphyt_6210, Bphyt_0227; gluconate 2-dehydrogenase gamma chain: Bphyt_6209, Bphyt_4640, Bphyt_0228.
D-Glucose => D-Glucono-1,5-lactone. D-Glucose + Quinone <=> D-Glucono-1,5-lactone + Hydroquinone (R00305, EC 1.1.5.9). Catalysed by glucose dehydrogenase: Bphyt_6818.
D-Glucono-1,5-lactone => D-Gluconic acid. D-Glucono-1,5-lactone + H2O <=> D-Gluconic acid (R01519, EC 3.1.1.17). Catalysed by gluconolactonase: Bphyt_4278.
D-Ribose <=> D-Ribose 5-phosphate. ATP + D-Ribose <=> ADP + D-Ribose 5-phosphate (R01051, EC 2.7.1.15). Catalysed by ribokinase: Bphyt_4160, Bphyt_5194.
alpha-D-Ribose 1-phosphate <=> D-Ribose 5-phosphate (R01057, EC 5.4.2.2). Catalysed by phosphomannomutase / phosphoglucomutase: Bphyt_0920.
beta-D-Glucose <=> D-Glucono-1,5-lactone. beta-D-Glucose + NAD+ <=> D-Glucono-1,5-lactone + NADH + H+ (R01520, EC 1.1.1.47). Catalysed by glucose 1-dehydrogenase: Bphyt_7232.
beta-D-Glucose <=> D-Glucono-1,5-lactone. beta-D-Glucose + NADP+ <=> D-Glucono-1,5-lactone + NADPH + H+ (R01521, EC 1.1.1.47). Catalysed by glucose 1-dehydrogenase: Bphyt_7232.
2-Deoxy-D-ribose 5-phosphate <=> D-Glyceraldehyde 3-phosphate. 2-Deoxy-D-ribose 5-phosphate <=> D-Glyceraldehyde 3-phosphate + Acetaldehyde (R01066, EC 4.1.2.4). Catalysed by deoxyribose-phosphate aldolase: Bphyt_5196.
Deoxyribose <=> 2-Deoxy-D-ribose 5-phosphate. 2-Deoxy-D-ribose 5-phosphate + ADP <=> Deoxyribose + ATP (R02750, EC 2.7.1.15). Catalysed by ribokinase: Bphyt_4160, Bphyt_5194.
D-Glucose => D-Glucono-1,5-lactone. D-Glucose + Ubiquinone <=> D-Glucono-1,5-lactone + Ubiquinol (R06620, EC 1.1.5.2). Catalysed by quinoprotein glucose dehydrogenase: Bphyt_1682.
D-Ribose 1,5-bisphosphate => 5-Phospho-alpha-D-ribose 1-diphosphate. D-Ribose 1,5-bisphosphate + ATP <=> 5-Phospho-alpha-D-ribose 1-diphosphate + ADP (R06836, EC 2.7.4.23). Catalysed by ribose 1,5-bisphosphokinase: Bphyt_5937.

Compounds on the reference map, across all species
Pyruvate; D-Glucose; D-Fructose 6-phosphate; D-Ribose 5-phosphate; D-Glyceraldehyde 3-phosphate; 5-Phospho-alpha-D-ribose 1-diphosphate; D-Ribose; 3-Phospho-D-glycerate; D-Glucono-1,5-lactone; D-Ribulose 5-phosphate; 2-Dehydro-3-deoxy-D-gluconate; beta-D-Glucose; D-Xylulose 5-phosphate; D-Gluconic acid; D-Glycerate; D-Erythrose 4-phosphate; 6-Phospho-D-gluconate; D-Fructose 1,6-bisphosphate; D-Glyceraldehyde; alpha-D-Ribose 1-phosphate; 2-Phospho-D-glycerate; alpha-D-Glucose 6-phosphate; 2-Deoxy-D-ribose 1-phosphate; 2-Deoxy-D-ribose 5-phosphate; D-Ribose 1,5-bisphosphate; beta-D-Glucose 6-phosphate; D-Ribulose 1,5-bisphosphate; 6-Phospho-2-dehydro-D-gluconate; D-Glucono-1,5-lactone 6-phosphate; Deoxyribose; Sedoheptulose; 2-Amino-2-deoxy-D-gluconate; 2-Dehydro-3-deoxy-6-phospho-D-gluconate; Sedoheptulose 7-phosphate; D-arabino-Hex-3-ulose 6-phosphate; 2-Keto-D-gluconic acid; D-Glucosaminate-6-phosphate

Modules complete in this genome
Pentose phosphate pathway (Pentose phosphate cycle) (M00004)
PRPP biosynthesis, ribose-5P => PRPP (M00005)
Pentose phosphate pathway, oxidative phase, glucose-6P => ribulose-5P (M00006)
Pentose phosphate pathway, non-oxidative phase, fructose-6P => ribose-5P (M00007)
Entner-Doudoroff pathway, glucose-6P => glyceraldehyde-3P + pyruvate (M00008)

Related pathways
Glycolysis / Gluconeogenesis; Pentose and glucuronate interconversions; Galactose metabolism; Purine metabolism; Pyrimidine metabolism; Histidine metabolism; Glyoxylate and dicarboxylate metabolism; Vitamin B6 metabolism
